superpathway of anthocyanin biosynthesis (from cyanidin and cyanidin 3-O-glucoside)

Organism: Zea mays Oh43
Source: MaizeGDB_E2P2_Oh43 E2P2 pathway table (computationally predicted pathway/genome database)
The source copy stores no step order; order and directions below are inferred from shared metabolites.

Identifier: PWY-5313
Pathway class: Anthocyanin Biosynthesis
Linked pathways: cyanidin -> anthocyanin biosynthesis
Evidence in the reference record: author statement

Summary (from the reference record of this pathway):
General background: The superpathway of anthocyanin biosynthesis that originates from cyanidin and cyanidin 3-O-glucoside comprises the formation of compounds such as rose anthocyanin, anthocyanidin sophoroside and shisonin. Those anthocyanins are flower pigments that contribute to a wide variation of colors in many species representing various structures that range from simple anthocyanin diglucosides to more complex polyacylated anthocyanins. Rose anthocyanins are based on the simple structure of cyanidin 3,5-diglucoside. This anthocyanin is obviously potent enough to provide the wide spectrum of colors found in roses. Like the anthocyanidin 3-glucoside in other plants (compare anthocyanin biosynthesis, anthocyanin biosynthesis (delphinidin 3-O-glucoside)) the anthocyanidin 3,5-diglucoside constitutes the first stable anthocyanin in roses and contributes to its solubility in the vacuole [PMID 11960739]. Insofar the pathway described here is unique to the rose family. Antocyanidins often occur as sophoroside, i.e. a diglucoside that consists of glucose attached to the 2''-O-position of the 3-O-glucose moiety of anthocyanidins. The anthocyanidin that confers the bright blue color to Ipomoea nil (a member of the Convolvulacea) is a sophoroside that forms a complex with several caffeoyl residues, known as Wedding Bells Anthocyanin (HBA). Reddish-brown flowers of dusky mutants of Ipomoea nil contain Heavenly Blue Antocyanin (WBA) representing the most favorite flower hue for Japanese floriculturists [PMID 15842621]. Shisonin, a mono-malonylated anthocyanin, has been found in high amounts in Labiatae. Together with the bi-malonylated anthocyanin salvianin (salvianin biosynthesis) shisonin constitutes a major flower pigment in that genus [PMID 11809447]. Both anthocyanins occur predominantly in different species, i.e. shisonin in Perilla [PMID 12590125] and salvianin in Salvia and share key enzymatic steps of their respective biosyntheses comprising glucosylation and aromatic and aliphatic acylation. About the pathways: Rose anthocyanin The formation of cyanidin 3,5-diglucoside in roses is catalyzed by a distinctive enzyme that is able to glucosylate both the flavonoid A-ring 5-O-position and the 3-O-position of the flavonoid C-ring. In contrast to the two single glucosyltransferases involved in the generation of anthocyanin 3,5-diglucoside in other plants this unique enzyme possesses both catalytic activities and also changes the order of glucosylation [PMID 15944692]. The first intermediate in this pathway is the unstable anthocyanidin-5-O-glucoside which is subsequently further glucosylated to form the stable cyanidin 3,5-diglucoside. Anthocyanin sophoroside The crucial step in the formation of anthocyanidin sophoroside as precursors for HBA and WBA in Ipomoea is catalyzed by the anthocyanidin 3-O-glucoside 2-O''-glucosyltransferase (3GGT). The enzyme adds glucose to anthocyanidin 3-glucosides at the 2''-O-position of the glucose moiety forming the corresponding sophorosides. Although the enzyme accepts all three major anthocyanidin 3-O-glucoside, anthocyanidin 3,5-diglucoside are not suitable substrates for the 3GGT [PMID 15842621]. Shisonin The formation of shisonin, the precursor for the aliphatic acylation with malonyl-CoA to form malonylshisonin is carried out by 3-aromatic acylation of cyanindin 3-O-glucoside with p-coumaric acid [PMID 10845463] followed by the 5-O-glucosylation of the anthocyanin. The exact biosynthetic route towards shisonin is still a matter of debate and the actual succession of 5-O-glucosylation and 3-O-acylation remains to be demonstrated. The anthocyanin-5-O-glucoside-6'''-O-malonyltransferase [PMID 12578391] that produces malonylshisonin expresses a high affinity towards both pelargonidin (salvianin biosynthesis) and cyanidin (shisonin biosynthesis) derived anthocyanidin intermediates forming the corresponding aromatic and aliphatic acylated compounds.

Reaction steps:
1. cyanidin + UDP-α-D-glucose => cyanidin-3-O-β-D-glucoside + UDP + H+ (EC 2.4.1.115; RXN1F-775)
   enzyme: anthocyanidin 3-O-glucosyltransferase, encoded by Zm00039ab108590, Zm00039ab200750, Zm00039ab329040, Zm00039ab382080
2. cyanidin-3-O-β-D-glucoside + UDP-α-D-glucose => cyanidin 3,5-di-O-β-D-glucoside + UDP (EC 2.4.1.298; RXN-8169)
   enzyme: anthocyanidin 3-O-glucoside 5-O-glucosyltransferase, encoded by Zm00039ab200680, Zm00039ab393760
3. (E)-4-coumaroyl-CoA + cyanidin-3-O-β-D-glucoside => cyanidin 3-(p-coumaroyl)-glucoside + coenzyme A (EC 2.3.1.215; RXN-8204)
   enzyme: anthocyanidin 3-O-glucoside 6''-O-acyltransferase, encoded by Zm00039ab275500, Zm00039ab380990
   follows step 1

Genes (8): Zm00039ab108590, Zm00039ab200750, Zm00039ab329040, Zm00039ab382080, Zm00039ab200680, Zm00039ab393760, Zm00039ab275500, Zm00039ab380990
